Pseudomonas aeruginosa Ocean-1175
=================================

Carbohydrate-active enzymes of this genome, by CAZy family (locus or protein name [GenBank protein]).
Taxonomy ID: 287
Lineage: cellular organisms; Bacteria; Pseudomonadati; Pseudomonadota; Gammaproteobacteria; Pseudomonadales; Pseudomonadaceae; Pseudomonas; group; Pseudomonas aeruginosa
Glycoside Hydrolases (GH) in 40 proteins; GlycosylTransferases (GT) in 42 proteins; Polysaccharide Lyases (PL) in 3 proteins; Carbohydrate Esterases (CE) in 4 proteins; Auxiliary Activitys (AA) in 1 proteins; Carbohydrate-Binding Modules (CBM) in 13 proteins

GH1 (1): CGU46_12485 [ASP05658.1]
GH3 (2): CGU46_23125 [ASP07651.1]; CGU46_31745 [ASP09244.1]
GH13 (4): CGU46_25950 (fragment) [ASP08174.1]; CGU46_25755 [ASP08136.1]; CGU46_25760 (TreS) [ASP08137.1]; CGU46_25815 [ASP08148.1]
GH17+GT2 (1): CGU46_20225 [ASP07101.1]
GH18+CBM12 (1): CGU46_26745 [ASP08330.1]
GH19 (5): CGU46_01635 [ASP03613.1]; CGU46_28250 [ASP08611.1]; CGU46_18045 [ASP06699.1]; CGU46_24775 [ASP07952.1]; CGU46_05540 [ASP04346.1]
GH23 (4): CGU46_31020 [ASP09106.1]; CGU46_29335 [ASP08810.1]; CGU46_02615 [ASP03801.1]; CGU46_31825 [ASP09259.1]
GH23+CBM50+CBM50+CBM50 (1): CGU46_23620 [ASP07737.1]
GH37 (1): CGU46_27310 (TreA) [ASP08439.1]
GH39 (1): CGU46_26430 [ASP08268.1]
GH50 (1): CGU46_19540 [ASP06973.1]
GH73 (1): CGU46_19750 [ASP07015.1]
GH77 (1): CGU46_25820 (MalQ) [ASP08149.1]
GH102 (1): CGU46_20525 [ASP07158.1]
GH103 (4): CGU46_03940 [ASP04048.1]; CGU46_15765 [ASP06270.1]; CGU46_03980 (MltB) [ASP04056.1]; CGU46_20265 [ASP07109.1]
GH166+CE21 (1): CGU46_32055 [ASP09303.1]
GH186 (1): CGU46_11700 (MdoG) [ASP05507.1]
GHnc (6): CGU46_14905 [ASP06106.1]; CGU46_03975 [ASP04055.1]; CGU46_26390 [ASP08260.1]; CGU46_17195 [ASP06536.1]; CGU46_30505 [ASP09022.1]; CGU46_31525 [ASP09771.1]
GT1 (1): CGU46_00945 [ASP03483.1]
GT2 (10): CGU46_11705 [ASP05508.1]; CGU46_26410 [ASP08264.1]; CGU46_13070 [ASP05771.1]; CGU46_16830 [ASP06468.1]; CGU46_12110 [ASP05588.1]; CGU46_01175 [ASP09548.1]; CGU46_20025 [ASP07067.1]; CGU46_01240 [ASP03539.1]; CGU46_32510 [ASP09383.1]; CGU46_19365 [ASP09670.1]
GT2+GT2 (1): CGU46_19805 [ASP07026.1]
GT4 (15): CGU46_26440 [ASP08270.1]; CGU46_09445 [ASP05091.1]; CGU46_09435 [ASP05089.1]; CGU46_12060 [ASP05579.1]; CGU46_26425 [ASP08267.1]; CGU46_32485 [ASP09378.1]; CGU46_18300 [ASP06746.1]; CGU46_32030 [ASP09298.1]; CGU46_12090 [ASP05585.1]; CGU46_09440 [ASP05090.1]; CGU46_09400 [ASP05082.1]; CGU46_26435 [ASP08269.1]; CGU46_09405 [ASP05083.1]; CGU46_16455 [ASP06400.1]; CGU46_32830 [ASP09442.1]
GT5 (1): CGU46_25830 [ASP08151.1]
GT9 (2): CGU46_12050 (WaaF) [ASP05577.1]; CGU46_12055 (WaaC) [ASP05578.1]
GT19 (1): CGU46_02000 [ASP03681.1]
GT28 (1): CGU46_15930 (MurG) [ASP06301.1]
GT30 (1): CGU46_12170 [ASP05599.1]
GT35 (1): CGU46_25715 [ASP08128.1]
GT51 (3): CGU46_11870 [ASP05541.1]; CGU46_13745 (MrcB) [ASP05896.1]; CGU46_06845 (MtgA) [ASP04599.1]
GT83 (1): CGU46_01255 [ASP03542.1]
GT104 (1): CGU46_30950 [ASP09096.1]
GT119 (2): CGU46_15925 (FtsW) [ASP06300.1]; CGU46_03985 [ASP09568.1]
PL5 (1): CGU46_01205 [ASP03532.1]
PL7 (2): CGU46_23440 [ASP07708.1]; CGU46_20245 [ASP07105.1]
CE4 (1): CGU46_22020 [ASP07438.1]
CE9 (1): CGU46_02580 (NagA) [ASP03794.1]
CE11 (1): CGU46_15960 [ASP06307.1]
AA10+CBM73 (1): CGU46_18355 [ASP06757.1]
CBM48+GH13 (3): CGU46_25805 (GlgX) [ASP08146.1]; CGU46_25825 (TreZ) [ASP08150.1]; CGU46_25765 [ASP08138.1]
CBM50 (5): CGU46_11170 [ASP05406.1]; CGU46_12385 [ASP05640.1]; CGU46_01900 [ASP03662.1]; CGU46_08705 [ASP04951.1]; CGU46_12525 [ASP05666.1]
CBMnc+CBM22 (1): CGU46_30025 [ASP08933.1]